Tetrahydrofolate interconversion in Candidatus Nanosynbacter featherlites

Class: One-carbon metabolism. Proteins placed by automatic annotation (unreviewed entries).

Member: glycine hydroxymethyltransferase (EC 2.1.2.1). Genes: glyA (FBF37_03115, A0A4V1GDN8)
  (6R)-5,10-methylene-5,6,7,8-tetrahydrofolate + glycine + H2O = (6S)-5,6,7,8-tetrahydrofolate + L-serine [RHEA:15481]
